Valine, leucine and isoleucine biosynthesis in Pseudomonas guariconensis
Subsystem of 1288410.14 (emmamglass/ProbioticsAndWomensHealth), a genome-scale metabolic model of Pseudomonas guariconensis. It holds 18 reactions and 19 genes.
The model file names no subsystems; reactions are grouped by the subsystem or pathway that their identifiers have in BiGG, VMH, KEGG or MetaCyc, so a group may be only a fragment of its pathway.
Gene identifiers with a prefix, such as ppw:PputW619_0756, appear to be sequence matches in KEGG and can belong to other species.

1. (R)-2,3-Dihydroxy-3-methylbutanoate:NADP+ oxidoreductase, EC 1.1.1.86
   NADP + 2,3-Dihydroxy-isovalerate <-> NADPH + H+ + 2-Oxo-3-hydroxyisovalerate  (cytosol)
   Genes: ppw:PputW619_0756

2. (S)-2-Acetolactate methylmutase, EC 1.1.1.86, 5.4.99.3
   (2S)-2-hydroxy-2-methyl-3-oxobutanoate <-> 2-Oxo-3-hydroxyisovalerate  (cytosol)
   Genes: ppw:PputW619_0756

3. (R)-2,3-Dihydroxy-3-methylpentanoate:NADP+ oxidoreductase, EC 1.1.1.86
   2,3-Dihydroxy-3-methylvalerate + NADP <-> NADPH + H+ + (R)-3-Hydroxy-3-methyl-2-oxopentanoate  (cytosol)
   Genes: ppw:PputW619_0756

4. (S)-2-Aceto-2-hydroxybutanoate:NADP+ oxidoreductase (isomerizing), EC 1.1.1.86, 5.4.99.3
   2-Aceto-2-hydroxybutanoate <-> (R)-3-Hydroxy-3-methyl-2-oxopentanoate  (cytosol)
   Genes: ppw:PputW619_0756

5. (S)-2-acetolactate pyruvate-lyase (carboxylating), EC 2.2.1.6, 4.1.3.18
   2 Pyruvate + H+ -> CO2 + (2S)-2-hydroxy-2-methyl-3-oxobutanoate  (cytosol)
   Genes: ppu:PP_4679 or psv:PVLB_03695 or rub:GBA63_11955 or ppi:YSA_02867 or ppb:PPUBIRD1_1477 or ppw:PputW619_1174

6. (R)-2,3-Dihydroxy-3-methylbutanoate:NADP+ oxidoreductase (isomerizing), EC 1.1.1.86
   (2S)-2-hydroxy-2-methyl-3-oxobutanoate + NADPH + H+ <-> (2R)-2,3-dihydroxy-3-methylbutanoate + NADP  (cytosol)
   Genes: ppw:PputW619_0756

7. (R)-2,3-Dihydroxy-3-methylbutanoate hydro-lyase, EC 4.2.1.9
   (2R)-2,3-dihydroxy-3-methylbutanoate -> H2O + 3-Methyl-2-oxobutanoate  (cytosol)
   Genes: pen:PSEEN0282

8. 2-Isopropylmalate Synthase, EC 2.3.3.13, 4.1.3.12
   H2O + Acetyl-CoA + 3-Methyl-2-oxobutanoate -> 2-Isopropylmalate + CoA + H+  (cytosol)
   Genes: ppuh:B479_11805 or rgn:RGna_03835 or tuz:TUZN_1294 or csci:HDCHBGLK_03218 or ppb:PPUBIRD1_1075

9. Isopropylmalate Isomerase, EC 4.2.1.33
   2-Isopropylmalate <-> 2-Isopropylmaleate + H2O  (cytosol)
   Genes: ppt:PPS_1574 or pput:L483_07250

10. Isopropylmalate Isomerase, EC 4.2.1.33
   3-Isopropylmalate <-> H2O + 2-Isopropylmaleate  (cytosol)
   Genes: ppt:PPS_1574 or pput:L483_07250

11. Valine--Pyruvate Aminotransferase, EC 2.6.1.66
   Pyruvate + L-Valine <-> L-Alanine + 3-Methyl-2-oxobutanoate  (cytosol)
   Genes: ppj:RK21_03521 or lhk:LHK_02491

12. Dihydroxy-Acid Dehydratase, EC 4.2.1.9
   2,3-Dihydroxy-3-methylvalerate -> H2O + 3MOP  (cytosol)
   Genes: pen:PSEEN0282

13. L-Isoleucine:NAD+ oxidoreductase(deaminating), EC 1.4.1.9
   L-Isoleucine + H2O + NAD <-> 3MOP + NADH + NH3 + H+  (cytosol)
   Genes: pen:PSEEN4606

14. (2R,3S)-3-isopropylmalate:NAD+ oxidoreductase, EC 1.1.1.85
   3-Isopropylmalate + NAD <-> 2-isopropyl-3-oxosuccinate + NADH + H+  (cytosol)
   Genes: psv:PVLB_07335

15. (R)-2-Methylmalate Hydro-Lyase, EC 4.2.1.35
   D-Citramalate <-> H2O + Citraconate  (cytosol)
   Genes: ppt:PPS_1574 or pput:L483_07250

16. 2-methylmaleate hydratase
   Citraconate + H2O <-> D-erythro-3-Methylmalate  (cytosol)
   Genes: ppt:PPS_1574 or pput:L483_07250

17. (2R,3S)-3-methylmalate:NAD+ oxidoreductase, EC 1.1.1.85
   D-erythro-3-Methylmalate + NAD -> NADH + CO2 + 2-Oxobutyrate  (cytosol)
   Genes: psv:PVLB_07335

18. Acetolactate Synthase, EC 2.2.1.6
   Pyruvate + H+ + 2-Oxobutyrate <-> CO2 + 2-Aceto-2-hydroxybutanoate  (cytosol)
   Genes: ppu:PP_4679 or psv:PVLB_03695 or rub:GBA63_11955 or ppi:YSA_02867 or ppb:PPUBIRD1_1477 or ppw:PputW619_1174

Genes: ppw:PputW619_0756, ppu:PP_4679, psv:PVLB_03695, rub:GBA63_11955, ppi:YSA_02867, ppb:PPUBIRD1_1477, ppw:PputW619_1174, ppuh:B479_11805, rgn:RGna_03835, tuz:TUZN_1294, csci:HDCHBGLK_03218, ppb:PPUBIRD1_1075, pen:PSEEN0282, psv:PVLB_07335, ppj:RK21_03521, lhk:LHK_02491, pen:PSEEN4606, ppt:PPS_1574, pput:L483_07250